Organism: Mus musculus (translated from human by orthology)
Evidence: text mining, prediction, high-throughput screens or automatic expansion of pathway diagrams; not curated as such by hand

Text-mined or predicted regulation:
Transcription factors without a cited paper, each regulates transcription of [this gene product]: Cebpa [HOCOMOCO, JASPAR, PAZAR, DoRothEA confidence C]; Ctcf, E2f1, Egr1, Esr1, Foxa1, Gata2, Gata3, Runx1, Tfap2c [PAZAR, DoRothEA confidence D]; Hnf4a [HOCOMOCO, PAZAR, DoRothEA confidence C]

Target: Slc22a30
Identifier: Q96LX3